Organism: Marchantia polymorpha
Source: MpolymorphaCyc enzyme list, placed on PMN pathways by enzyme name (computationally predicted pathway/genome database)

Steps:
1. a [glycerolipid]-linoleate + 2 reduced ferredoxin [iron-sulfur] cluster + dioxygen + 2 H+ => a [glycerolipid]-α-linolenate + 2 oxidized ferredoxin [iron-sulfur] cluster + 2 H2O (EC 1.14.19.35)
   enzyme: linolenoyl-lipid 15-desaturase, encoded by Mapoly0058s0050, Mapoly0039s0027
2. a [glycerolipid]-linoleate + 2 ferrocytochrome b5 + dioxygen + 2 H+ => a [glycerolipid]-α-linolenate + 2 ferricytochrome b5 + 2 H2O (EC 1.14.19.25)
   enzyme: linolenoyl-lipid 15-desaturase, encoded by Mapoly0058s0050, Mapoly0039s0027

Genes (2): Mapoly0058s0050, Mapoly0039s0027

Pathway name: α-linolenate biosynthesis I (plants and red algae)

Identifier: PWY-5997
Pathway class: α-Linolenate Biosynthesis
Linked pathways: a [glycerolipid]-α-linolenate -> arachidonate biosynthesis I (6-desaturase, lower eukaryotes)
Evidence in the reference record: computational

Summary (from the reference record of this pathway):
General Background α-linolenate (often refferred to as simply linolenate) is a polyunsaturated fatty acid (18:3) that is an important constituent of plant membranes. It is also known as an ω-3 fatty acid, referring to the position of the first double bond from the methyl end of the fatty acid. Seed oils are the richest sources of α-linolenate, especially those of rapeseed (canola), soybeans, walnuts, flaxseed (Linseed), perilla, chia and hemp. It is also common in the lipids that are found in thylakoid membranes in the green leaves of broadleaf plants, and in cyanobacteria and alga [PMID 4621688, 414660]. α-linolenate is an essential fatty acid for animals, and is considered an essential dietary requirement for all mammals. About This Pathway In all plant tissues, the major glycerolipids are first synthesized using only palmityl (16:0) and oleoyl (18:1) acyl groups, the products of the plastidic saturated fatty acid synthesis (see palmitate biosynthesis II (bacteria and plants), stearate biosynthesis II (plants) and oleate biosynthesis I (plants)). Subsequent desaturation of the fatty acids to the highly unsaturated forms typical of the membranes of plant cells is carried while they are already attached to lipids. Most of the oleoyl-[acp] is released from the [acp]-moiety and exported from the plastid to the endoplasmic reticulum (ER), and is converted to oleoyl-CoA in the process by the plastidic acyl-CoA synthetase. The oleoyl-CoA is incorporated into lipids, forming a 1,2-diacyl-sn-glycerol-3-phosphate, a diacylglycerol, and a phosphatidylcholine. Further desaturation of the oleoyl groups to linoleoyl groups in the ER occurrs while incorporated into lipids. The first step, which produces a lipid linoleoyl group, is catalyzed by the fatty acyl Δ15 desaturase (endoplasmic reticulum), encoded by the FAD2 gene. The second step, which produces a lipid α-linolenoyl group, is catalyzed by the FAD3-encoded fatty acyl Δ15 desaturase (endoplasmic reticulum). A smaller portion of the oleoyl-[acp] molecules can be incorporated into a 1,2-diacyl-sn-glycerol-3-phosphate and a diacylglycerol within the chloroplast. In this case, the desaturation to a lipid linoleoyl group occurs by a plastidic desaturase, which is encoded by the FAD6 gene, and further desaturation into a lipid α-linolenoyl group is catalyzed by two plastidic desaturases, encoded by the FAD7 and FAD8 genes [PMID 12232435, 11814526].
